L-histidine degradation into L-glutamate in Amycolatopsis pithecellobii

Class: Amino-acid degradation. Proteins placed by automatic annotation (unreviewed entries).

Sub-pathway: N-formimidoyl-L-glutamate from L-histidine
Step 1 of 3: histidine ammonia-lyase (EC 4.3.1.3). Genes: hutH (GKO32_24920, A0A6N7Z7J7)
  L-histidine = trans-urocanate + NH4(+) [RHEA:21232]
Step 2 of 3: urocanate hydratase (EC 4.2.1.49). Genes: hutU (GKO32_24915, A0A6N7Z4T8)
  4-imidazolone-5-propanoate = trans-urocanate + H2O [RHEA:13101]
Step 3 of 3: imidazolonepropionase (EC 3.5.2.7). Genes: hutI (GKO32_24905, A0A6N7Z7G9)
  4-imidazolone-5-propanoate + H2O = N-formimidoyl-L-glutamate [RHEA:23660]
